Organism: Paenibacillus ginsengarvi. Proteins placed by automatic annotation (unreviewed entries).

Sub-pathway: S-methyl-5-thio-alpha-D-ribose 1-phosphate from S-methyl-5'-thioadenosine (hydrolase route)
Step 2 of 2: S-methyl-5-thioribose kinase (EC 2.7.1.100). Genes: mtnK (D7M11_09520, A0A3B0CKX9), mtnK (D7M11_08190, A0A3B0CPL4)
  5-(methylsulfanyl)-D-ribose + ATP = 5-(methylsulfanyl)-alpha-D-ribose 1-phosphate + ADP + H(+) [RHEA:22312]

Sub-pathway: L-methionine from S-methyl-5-thio-alpha-D-ribose 1-phosphate
Step 1 of 6: S-methyl-5-thioribose-1-phosphate isomerase (EC 5.3.1.23). Genes: mtnA (D7M11_08195, A0A3B0CMM7)
  5-(methylsulfanyl)-alpha-D-ribose 1-phosphate = 5-(methylsulfanyl)-D-ribulose 1-phosphate [RHEA:19989]
Step 2 of 6: methylthioribulose 1-phosphate dehydratase (EC 4.2.1.109). Genes: mtnB (D7M11_28520, A0A3B0BGB7)
  5-(methylsulfanyl)-D-ribulose 1-phosphate = 5-methylsulfanyl-2,3-dioxopentyl phosphate + H2O [RHEA:15549]
Step 4 of 6: 2-hydroxy-3-keto-5-methylthiopentenyl-1-phosphate phosphatase (EC 3.1.3.87). Genes: mtnX (D7M11_28515, A0A3B0BIJ1)
  2-hydroxy-5-methylsulfanyl-3-oxopent-1-enyl phosphate + H2O = 1,2-dihydroxy-5-(methylsulfanyl)pent-1-en-3-one + phosphate [RHEA:14481]
Step 5 of 6: acireductone dioxygenase (Fe(2+)-requiring) (EC 1.13.11.54); acireductone dioxygenase (Ni(2+)-requiring) (EC 1.13.11.53). Genes: mtnD (D7M11_14025, A0A3B0CHM1)
  1,2-dihydroxy-5-(methylsulfanyl)pent-1-en-3-one + O2 = 4-methylsulfanyl-2-oxobutanoate + formate + 2 H(+) [RHEA:24504]
  1,2-dihydroxy-5-(methylsulfanyl)pent-1-en-3-one + O2 = 3-(methylsulfanyl)propanoate + CO + formate + 2 H(+) [RHEA:14161]

Not placed at a step:
Other members. Genes: D7M11_01575 (A0A3B0CQ90)

Pathway: L-methionine biosynthesis via salvage pathway (amino-acid biosynthesis) in Paenibacillus ginsengarvi.
